A KEGG organism pathway
Organism: Myotis myotis (greater mouse-eared bat) (Eukaryotes > Animals > Mammals > Chiroptera) (part 1 of 2)
Derived from the reference map by orthology, which does not show that the pathway is active here.

Interactions and regulation (reference wiring, genes placed by orthology):
  APP binds NAE1 and APBB1.
  APP inhibits GAPDH/118662819 [GAPDH]/118663422 [GAPDH].
  MAPT inhibits ND1 group (ND1, ND2, ND3, ND4, ND4L, ND5, ND6, NDUFV1, NDUFV2, NDUFV3, NDUFA1, NDUFA2, COXFA4L2, COXFA4, NDUFA5, NDUFA6, NDUFA7, NDUFA8, NDUFA9, NDUFA10, NDUFAB1, NDUFA11, NDUFA12, NDUFA13, NDUFB1, NDUFB2, NDUFB3, NDUFB4, NDUFB5, NDUFB6, NDUFB7, NDUFB8, NDUFB9, NDUFB10, NDUFB11, NDUFS1, NDUFS2, NDUFS3, NDUFS4, NDUFS6, NDUFS7, NDUFS8, NDUFC1, NDUFC2, 118653714 [NDUFA1], 118658680 [NDUFA1], 118659978 [NDUFA4], 118674353 [NDUFA6], 118677633 [NDUFA9]).
  Manganese(2+) inhibits SDHA group (SDHA, SDHB, SDHC, SDHD, 118670565 [SDHB]).
  RTN3/RTN4 inhibits BACE1/BACE2.
  Hg inhibits MME.
  The complex of APOE + LPL activates LRP1.
  Amyloid beta protein 40/Amyloid beta protein 42 activates PPID.
  Amyloid beta protein 40/Amyloid beta protein 42 inhibits COX3 group (COX3, COX1, COX2, COX7A2L, 118663651 [COX4], 118674112 [COX4], 118675843 [COX5A], 118676017 [COX5A], 118652480 [COX5B], 118656385 [COX6A], 118657409 [COX6A], 118678114 [COX6A], 118655199 [COX6B], 118666421 [COX6B], 118669352 [COX6B], 118674654 [COX6B], 118670671 [COX6C], 118671315 [COX6C], 118660137 [COX7A], 118674194 [COX7A], 118651610 [COX7B], 118654460 [COX7B], 118656735 [COX7C], 118665381 [COX8]) and HSD17B10/118659315 [HSD17B10].
  PPID activates VDAC1 group (VDAC1, VDAC2, VDAC3, SLC25A4, SLC25A5, SLC25A6, SLC25A31, PPIF, 118650249 [SLC25A4S], 118652084 [SLC25A4S], 118665676 [SLC25A4S]).
  118654943 [CYC]/118666111 [CYC]/118679308 [CYC] activates CASP9.
  CASP9 activates CASP3.
  APAF1 activates CASP9.
  Amyloid beta protein 40/Amyloid beta protein 42 activates FAS/TNFRSF1A, CHRM1 group (CHRM1, CHRM3, CHRM5, GRM5), AGER, GRIN1 group (GRIN1, GRIN2A, GRIN2B, GRIN2C, GRIN2D), CACNA1C group (CACNA1C, CACNA1D, CACNA1F, CACNA1S) and CHRNA7.
  Amyloid beta protein 40/Amyloid beta protein 42 indirectly activates DKK1/DKK2.
  CHRM1 group activates GNAQ.
  GNAQ activates PLCB2 group (PLCB2, PLCB1, PLCB4, PLCB3).
  PLCB2 group activates D-myo-Inositol 1,4,5-trisphosphate.
  D-myo-Inositol 1,4,5-trisphosphate activates ITPR1/ITPR2/ITPR3.
  FAS/TNFRSF1A activates FADD.
  FADD activates CASP8.
  CASP8 activates BID and CASP3.
  DKK1/DKK2 inhibits WNT1 group (WNT1, WNT2, WNT2B, WNT3A, WNT3, WNT4, WNT5B, WNT5A, WNT6, WNT7B, WNT7A, WNT8A, WNT8B, WNT9A, WNT9B, WNT10B, WNT10A, WNT11, WNT16).
  WNT1 group activates the complex of LRP6/LRP5 + FZD7 group (FZD7, FZD1, FZD2, FZD3, FZD4, FZD5, FZD8, FZD6, FZD10, FZD9).
  The complex of LRP6/LRP5 + FZD7 group activates DVL1/DVL2/DVL3.
  DVL1/DVL2/DVL3 inhibits GSK3B.
  GSK3B activates MAPT by phosphorylation.
  GSK3B inhibits CTNNB1 by phosphorylation.
  MAPT inhibits TUBA8 group (TUBA8, TUBA4A, TUBAL3, 118650856 [TUBA], 118652035 [TUBA], 118661627 [TUBA], 118666216 [TUBA], 118673521 [TUBA], 118678375 [TUBA], 118678448 [TUBA]) and TUBB3 group (TUBB3, TUBB4B, TUBB4A, TUBB1, TUBB6, TUBB2B, TUBB, 118675862 [TUBB]).
  AGER activates NOX1/CYBB/NOX4 and HRAS/KRAS/NRAS.
  HRAS/KRAS/NRAS activates ARAF/BRAF/RAF1.
  ARAF/BRAF/RAF1 activates MAP2K1/MAP2K2 by phosphorylation.
  MAP2K1/MAP2K2 activates MAPK3/MAPK1 by phosphorylation.
  NOX1/CYBB/NOX4 activates Superoxide.
  Superoxide activates RELA/NFKB1.
  RELA/NFKB1 induces expression of NOS2, PTGS2, 118679652 [TNF], IL6, IL1A/IL1B and CSF1.
  Calcium cation activates PPP3CC group (PPP3CC, PPP3CB, PPP3CA, PPP3R2, PPP3R1), NOS1, CAPN1/CAPN2 and CALM3 group (CALM3, CALML4, CALML6, CALM1, CALM2, 118658241 [CALM], 118664770 [CALM], 118665751 [CALM], 118672571 [CALM], 118677428 [CALM]).
  Calcium cation indirectly activates MAPK3/MAPK1.
  MAPK3/MAPK1 activates CASP3.
  CALM3 group activates PPP3CC group.
  PPP3CC group activates BAD by dephosphorylation.
  PPP3CC group activates GSK3B.
  GSK3B activates ARAF/BRAF/RAF1 and MAP2K1/MAP2K2 by phosphorylation.
  NOS1 activates Nitric oxide.
  CAPN1/CAPN2 activates CDK5R1.
  PSEN1/PSEN2 activates RYR3 and ITPR1/ITPR2/ITPR3.
  PSEN1/PSEN2 inhibits EIF2AK3 and ERN1.
  PSEN1/PSEN2 indirectly inhibits ATF6.
  EIF2AK3 activates EIF2S1.
  EIF2S1 activates ATF4/118666845 [ATF4].
  ATF4/118666845 [ATF4] induces expression of DDIT3.
  ERN1 activates XBP1.
  ERN1 binds TRAF2.
  TRAF2 activates MAP3K5.
  MAP3K5 activates MAP2K7 by phosphorylation.
  MAP2K7 activates MAPK9 group (MAPK9, MAPK10, MAPK8, 118652068 [JNK]) by phosphorylation.
  ATF6 induces expression of XBP1 and DDIT3.
  Amyloid beta protein 40/Amyloid beta protein 42 inhibits the complex of PSMA6 group (PSMA6, PSMA2, PSMA4, PSMA7, PSMA8, PSMA5, PSMA1, PSMA3, PSMB6, PSMB7, PSMB3, PSMB2, PSMB5, PSMB1, PSMB4, 118667652 [PSMA6], 118674683 [PSMA2], 118676281 [PSMA1], 118677495 [PSMB7]) + PSMC2 group (PSMC2, PSMC1, PSMC4, PSMC6, PSMC3, PSMC5, PSMD2, PSMD1, PSMD3, PSMD9, PSMD12, PSMD11, PSMD6, PSMD7, PSMD13, PSMD4, PSMD14, PSMD8, ADRM1, SEM1, 118649948 [PSMD12], 118656347 [PSMD7]).
  118664384 [CASP12] activates CASP3.
  Zinc cation activates GSK3B.
  Amyloid beta protein 40/Amyloid beta protein 42 activates MAP3K5.
  Fe2+ activates CDK5.
  CDK5 activates GSK3B.
  CDK5 activates MAPT by phosphorylation.
  CDK5R1 activates MAPT by phosphorylation.
  CASP3 activates MAPT.
  CASP7 activates MAPT.
  PSEN1 activates GSK3B.
  GSK3B inhibits KIF5A group (KIF5A, KIF5C, KIF5B, KLC1, KLC4, KLC2, KLC3) by phosphorylation.
  [Protein]-N(epsilon)-(carboxymethyl)lysine/[Protein]-N(epsilon)-(carboxyethyl)lysine/[Protein]-pyrraline activates AGER.
  AMBRA1 activates BECN1/118676302 [BECN]/118678960 [BECN] by phosphorylation.
  118679652 [TNF] activates TNFRSF1A.
  118659596 [INS]/118659608 [INS]/118659612 [INS] activates INSR.
  INSR activates IRS1/IRS2/IRS4 by phosphorylation.
  IRS1/IRS2/IRS4 activates PIK3CB group (PIK3CB, PIK3CA, PIK3CD, PIK3R1, PIK3R2, 118675217 [PIK3R1_2_3]).
  PIK3CB group activates Phosphatidylinositol-3,4,5-trisphosphate.
  Phosphatidylinositol-3,4,5-trisphosphate activates AKT1/AKT2/AKT3.
  EIF2AK2 inhibits IRS1/IRS2/IRS4 by phosphorylation.
  MAPK9 group inhibits IRS1/IRS2/IRS4 by phosphorylation.
  CHUK/IKBKB/IKBKG inhibits IRS1/IRS2/IRS4 by phosphorylation.
  MTOR inhibits the complex of ULK1/118649389 [ULK2] + ATG13 + RB1CC1 + ATG101 by phosphorylation.
  The complex of BECN1/118676302 [BECN]/118678960 [BECN] + PIK3R4 + PIK3C3 + ATG14 + NRBF2 activates 1-Phosphatidyl-1D-myo-inositol 3-phosphate.
  1-Phosphatidyl-1D-myo-inositol 3-phosphate activates WIPI2/WIPI1/118667386 [WIPI1_2].
  ATG2B/ATG2A binds WIPI2/WIPI1/118667386 [WIPI1_2].

Genes:
  HRAS (118648965): GTPase HRas isoform X1 [K02833]
  PSMD13 (118648967): 26S proteasome non-ATPase regulatory subunit 13 [K03039]
  SLC39A2 (118649054): zinc transporter ZIP2 isoform X1 [K14709]
  CHRM1 (118649078): muscarinic acetylcholine receptor M1 [K04129]
  CHRM5 (118649380): muscarinic acetylcholine receptor M5 [K04133]
  118649386: F-type H+-transporting ATPase subunit delta [K02134]
  118649389: serine\/threonine-protein kinase ULK2 isoform X1 [K08269; EC 2.7.11.1]
  ATF4 (118649462): cyclic AMP-dependent transcription factor ATF-4 [K04374]
  GAPDH (118649503): glyceraldehyde-3-phosphate dehydrogenase [K00134; EC 1.2.1.12]
  KRAS (118649554): GTPase KRas isoform X1 [K07827]
  SLC11A2 (118649602): natural resistance-associated macrophage protein 2 isoform X1 [K21398]
  DDIT3 (118649620): DNA damage-inducible transcript 3 protein [K04452]
  PLCB2 (118649794): 1-phosphatidylinositol 4,5-bisphosphate phosphodiesterase beta-2 isoform X1 [K05858; EC 3.1.4.11]
  TNFRSF1A (118649937): tumor necrosis factor receptor superfamily member 1A [K03158]
  118649948: 26S proteasome regulatory subunit N5 [K03035]
  LRP6 (118649950): low-density lipoprotein receptor-related protein 6 isoform X1 [K03068]
  LRP1 (118649984): prolow-density lipoprotein receptor-related protein 1 [K04550]
  KIF5A (118650010): kinesin heavy chain [K10396; EC 5.6.1.3]
  APAF1 (118650180): apoptotic protease-activating factor 1 isoform X1 [K02084]
  CASP3 (118650210): caspase-3 isoform X1 [K02187; EC 3.4.22.56]
  118650242: casein kinase I isoform X1 [K08960; EC 2.7.11.1]
  WNT7B (118650243): protein Wnt-7b isoform X1 [K00572]
  WNT5B (118650248): protein Wnt-5b [K00444]
  118650249: solute carrier family 25 (mitochondrial adenine nucleotide translocator), member 4/5/6/31 [K05863]
  TUBA8 (118650258): tubulin alpha-8 chain isoform X1 [K07374]
  NDUFA9 (118650282): NADH dehydrogenase [ubiquinone] 1 alpha subcomplex subunit 9, mitochondrial isoform X1 [K03953]
  IKBKB (118650776): inhibitor of nuclear factor kappa-B kinase subunit beta isoform X1 [K07209; EC 2.7.11.10]
  118650856: tubulin alpha-1B chain-like [K07374]
  ATP5F1B (118650906): ATP synthase subunit beta, mitochondrial [K02133; EC 7.1.2.2]
  VDAC3 (118650915): voltage-dependent anion-selective channel protein 3 isoform X1 [K15041]
  WNT1 (118650977): proto-oncogene Wnt-1 [K03209]
  SLC39A5 (118651080): zinc transporter ZIP5 [K14711]
  ATG101 (118651135): autophagy-related protein 101 isoform X1 [K19730]
  ATP5MC2 (118651236): ATP synthase F(0) complex subunit C2, mitochondrial isoform X1 [K02128]
  SLC25A4 (118651243): ADP/ATP translocase 1 [K05863]
  NDUFA12 (118651305): NADH dehydrogenase [ubiquinone] 1 alpha subcomplex subunit 12 [K11352]
  COXFA4L2 (118651524): NADH dehydrogenase [ubiquinone] 1 alpha subcomplex subunit 4-like 2 [K03948]
  118651610: cytochrome c oxidase subunit 7b [K02271]
  WNT10B (118651671): protein Wnt-10b [K01357]
  IRS2 (118651692): insulin receptor substrate 2 isoform X1 [K07187]
  NDUFA6 (118651854): NADH dehydrogenase [ubiquinone] 1 alpha subcomplex subunit 6 [K03950]
  118652035: tubulin alpha-1A chain [K07374]
  118652068: mitogen-activated protein kinase 9-like [K04440; EC 2.7.11.24]
  BID (118652071): BH3-interacting domain death agonist isoform X1 [K04726]
  118652084: solute carrier family 25 (mitochondrial adenine nucleotide translocator), member 4/5/6/31 [K05863]
  ITPR2 (118652119): inositol 1,4,5-trisphosphate receptor type 2 isoform X1 [K04959]
  GRIN2B (118652139): glutamate receptor ionotropic, NMDA 2B [K05210]
  CACNA1C (118652154): voltage-dependent L-type calcium channel subunit alpha-1C isoform X1 [K04850]
  118652480: cytochrome c oxidase subunit 5b [K02265]
  NDUFB7 (118652705): LOW QUALITY PROTEIN: NADH dehydrogenase [ubiquinone] 1 beta subcomplex subunit 7 [K03963]
  ADAM10 (118652779): disintegrin and metalloproteinase domain-containing protein 10 isoform X1 [K06704; EC 3.4.24.81]
  CALM3 (118652797): calmodulin-3 [K02183]
  AXIN1 (118652848): axin-1 isoform X1 [K02157]
  ATP2A1 (118652876): sarcoplasmic/endoplasmic reticulum calcium ATPase 1 isoform X1 [K05853; EC 7.2.2.10]
  TUBB3 (118652991): tubulin beta-3 chain [K07375]
  ULK1 (118653012): serine/threonine-protein kinase ULK1 isoform X1 [K21357; EC 2.7.11.1]
  FZD10 (118653033): LOW QUALITY PROTEIN: frizzled-10 [K02842]
  118653082: ubiquinol-cytochrome c reductase cytochrome c1 subunit [K00413]
  SLC39A4 (118653165): zinc transporter ZIP4 [K14710]
  APH1B (118653288): gamma-secretase subunit APH-1B isoform X1 [K06172]
  CYBB (118653335): cytochrome b-245 heavy chain [K21421; EC 1.-.-.-]
  NOX1 (118653425): NADPH oxidase 1 [K08008]
  118653594: casein kinase I-like [K08957; EC 2.7.11.1]
  IKBKG (118653690): NF-kappa-B essential modulator isoform X1 [K07210]
  118653714: NADH dehydrogenase (ubiquinone) 1 alpha subcomplex subunit 1 [K03945]
  HSD17B10 (118653717): 3-hydroxyacyl-CoA dehydrogenase type-2 isoform X1 [K08683; EC 1.1.1.35, 1.1.1.178]
  ARAF (118653778): serine/threonine-protein kinase A-Raf [K08845; EC 2.7.11.1]
  NDUFB11 (118653795): NADH dehydrogenase [ubiquinone] 1 beta subcomplex subunit 11, mitochondrial [K11351]
  NDUFA1 (118653841): NADH dehydrogenase [ubiquinone] 1 alpha subcomplex subunit 1 [K03945]
  SLC25A5 (118654152): ADP/ATP translocase 2 [K05863]
  118654184: casein kinase I-like [K08957; EC 2.7.11.1]
  MAP2K1 (118654213): dual specificity mitogen-activated protein kinase kinase 1 isoform X1 [K04368; EC 2.7.12.2]
  118654322: axin 1 [K02157]
  118654460: cytochrome c oxidase subunit 7b [K02271]
  CALML4 (118654466): calmodulin-like protein 4 isoform X1 [K02183]
  IRS4 (118654640): insulin receptor substrate 4 [K17446]
  CACNA1F (118654729): voltage-dependent L-type calcium channel subunit alpha-1F isoform X1 [K04853]
  118654943: cytochrome c [K08738]
  KLC1 (118655023): kinesin light chain 1 isoform X1 [K10407]
  AKT1 (118655031): RAC-alpha serine/threonine-protein kinase isoform X1 [K04456; EC 2.7.11.1]
  118655199: cytochrome c oxidase subunit 6b [K02267]
  TRAF2 (118655263): TNF receptor-associated factor 2 isoform X1 [K03173; EC 2.3.2.27]
  TUBB4B (118655285): tubulin beta-4B chain [K07375]
  GRIN1 (118655320): glutamate receptor ionotropic, NMDA 1 isoform X1 [K05208]
  PSMC6 (118655396): 26S proteasome regulatory subunit 10B isoform X1 [K03064]
  DVL1 (118655561): segment polarity protein dishevelled homolog DVL-1 isoform X1 [K02353]
  CALML6 (118655601): calmodulin-like protein 6 [K02183]
  118655681: F-type H+-transporting ATPase subunit 6 [K02131]
  ATG14 (118655744): beclin 1-associated autophagy-related key regulator isoform X1 [K17889]
  APC (118655759): adenomatous polyposis coli protein isoform X1 [K02085]
  SDHA (118655921): succinate dehydrogenase [ubiquinone] flavoprotein subunit, mitochondrial [K00234; EC 1.3.5.1]
  PSMA3 (118656008): proteasome subunit alpha type-3 isoform X1 [K02727; EC 3.4.25.1]
  NDUFS6 (118656173): NADH dehydrogenase [ubiquinone] iron-sulfur protein 6, mitochondrial [K03939]
  NDUFS4 (118656177): NADH dehydrogenase [ubiquinone] iron-sulfur protein 4, mitochondrial isoform X1 [K03937]
  118656194: cytochrome b-c1 complex subunit 2, mitochondrial isoform X1 [K00415]
  PIK3R1 (118656203): phosphatidylinositol 3-kinase regulatory subunit alpha isoform X1 [K02649]
  118656347: 26S proteasome regulatory subunit N8 [K03038]
  NDUFB10 (118656353): NADH dehydrogenase [ubiquinone] 1 beta subcomplex subunit 10 [K03966]
  118656385: cytochrome c oxidase subunit 6a [K02266]
  NDUFAB1 (118656414): acyl carrier protein, mitochondrial [K03955]
  GRIN2A (118656558): glutamate receptor ionotropic, NMDA 2A [K05209]
  MAPK3 (118656605): mitogen-activated protein kinase 3 [K04371; EC 2.7.11.24]
  FZD9 (118656623): frizzled-9 [K02842]
  118656735: cytochrome c oxidase subunit 7c [K02272]
  EIF2S1 (118656765): eukaryotic translation initiation factor 2 subunit 1 isoform X1 [K03237]
  SLC39A9 (118657226): zinc transporter ZIP9 isoform X1 [K14715]
  SLC25A6 (118657293): ADP/ATP translocase 3 [K05863]
  118657409: cytochrome c oxidase subunit 6a [K02266]
  GRIN2D (118657505): glutamate receptor ionotropic, NMDA 2D [K05212]
  IL1A (118657543): interleukin-1 alpha isoform X1 [K04383]
  IL1B (118657544): interleukin-1 beta [K04519]
  PIK3R2 (118657573): phosphatidylinositol 3-kinase regulatory subunit beta isoform X1 [K02649]
  PSEN1 (118657710): presenilin-1 isoform X1 [K04505; EC 3.4.23.-]
  MAPK9 (118657754): mitogen-activated protein kinase 9 isoform X1 [K04440; EC 2.7.11.24]
  PPID (118657806): peptidyl-prolyl cis-trans isomerase D [K05864; EC 5.2.1.8]
  118657855: F-type H+-transporting ATPase subunit c [K02128]
  WIPI2 (118657857): WD repeat domain phosphoinositide-interacting protein 2 isoform X1 [K17908]
  CSNK1A1 (118657973): casein kinase I isoform X1 [K08957; EC 2.7.11.1]
  MAP2K2 (118657986): dual specificity mitogen-activated protein kinase kinase 2 isoform X1 [K04369; EC 2.7.12.2]
  SLC39A14 (118658000): metal cation symporter ZIP14 [K14720]
  VDAC1 (118658112): voltage-dependent anion-selective channel protein 1 [K05862]
  NDUFA13 (118658191): NADH dehydrogenase [ubiquinone] 1 alpha subcomplex subunit 13 [K11353]
  118658241: neo-calmodulin-like [K02183]
  LPL (118658325): lipoprotein lipase [K01059; EC 3.1.1.34]
  SLC39A3 (118658329): zinc transporter ZIP3 [K14709]
  PPP3CC (118658346): serine/threonine-protein phosphatase 2B catalytic subunit gamma isoform isoform X1 [K04348; EC 3.1.3.16]
  WNT9A (118658374): protein Wnt-9a [K01064]
  118658381: ubiquinol-cytochrome c reductase cytochrome c1 subunit [K00413]
  118658647: ubiquinol-cytochrome c reductase subunit 8 [K00418]
  NDUFS7 (118658662): NADH dehydrogenase [ubiquinone] iron-sulfur protein 7, mitochondrial [K03940; EC 7.1.1.2]
  118658665: ubiquinol-cytochrome c reductase subunit 7 [K00417]
  118658680: NADH dehydrogenase (ubiquinone) 1 alpha subcomplex subunit 1 [K03945]
  APC2 (118658707): adenomatous polyposis coli protein 2 isoform X1 [K02085]
  WNT3A (118658755): protein Wnt-3a isoform X1 [K00312]
  TUBB4A (118658764): tubulin beta-4A chain isoform X1 [K07375]
  FZD3 (118658774): frizzled-3 isoform X1 [K02329]
  118658907: ubiquinol-cytochrome c reductase subunit 10 [K00420]
  WNT8A (118658912): protein Wnt-8a [K00714]
  NDUFA11 (118658957): NADH dehydrogenase [ubiquinone] 1 alpha subcomplex subunit 11 [K03956]
  NDUFC1 (118659095): NADH dehydrogenase [ubiquinone] 1 subunit C1, mitochondrial [K03967]
  MAP2K7 (118659182): dual specificity mitogen-activated protein kinase kinase 7 isoform X1 [K04431; EC 2.7.12.2]
  PSMC1 (118659186): 26S proteasome regulatory subunit 4 [K03062]
  NDUFA7 (118659198): NADH dehydrogenase [ubiquinone] 1 alpha subcomplex subunit 7 [K03951]
  CALM1 (118659208): calmodulin-1 [K02183]
  SLC25A31 (118659237): ADP/ATP translocase 4 [K05863]
  NDUFA2 (118659276): NADH dehydrogenase [ubiquinone] 1 alpha subcomplex subunit 2 [K03946]
  INSR (118659286): insulin receptor isoform X1 [K04527; EC 2.7.10.1]
  118659315: 3-hydroxyacyl-CoA dehydrogenase type-2-like [K08683; EC 1.1.1.35, 1.1.1.178]
  ATP5F1D (118659348): ATP synthase subunit delta, mitochondrial [K02134]
  NDUFB1 (118659585): NADH dehydrogenase [ubiquinone] 1 beta subcomplex subunit 1 [K03957]
  118659596: insulin [K04526]
  118659608: insulin [K04526]
  118659612: insulin [K04526]
  PSMB1 (118659722): proteasome subunit beta type-1 [K02732; EC 3.4.25.1]
  MAP3K5 (118659758): mitogen-activated protein kinase kinase kinase 5 isoform X1 [K04426; EC 2.7.11.25]
  118659978: NADH dehydrogenase (ubiquinone) 1 alpha subcomplex subunit 4 [K03948]
  KLC4 (118660065): kinesin light chain 4 isoform X1 [K10407]
  118660137: cytochrome c oxidase subunit 7a [K02270]
  ATG2B (118660375): autophagy-related protein 2 homolog B isoform X1 [K17906]
  TUBA4A (118661080): tubulin alpha-4A chain [K07374]
  NDUFS1 (118661169): NADH-ubiquinone oxidoreductase 75 kDa subunit, mitochondrial [K03934; EC 7.1.1.2]
  NDUFB3 (118661238): NADH dehydrogenase [ubiquinone] 1 beta subcomplex subunit 3 [K03959]
  SLC39A10 (118661239): zinc transporter ZIP10 isoform X1 [K14716]
  NDUFA10 (118661392): NADH dehydrogenase [ubiquinone] 1 alpha subcomplex subunit 10, mitochondrial isoform X1 [K03954]
  FZD5 (118661425): frizzled-5 [K02375]
  CASP8 (118661495): caspase-8 isoform X1 [K04398; EC 3.4.22.61]
  IRS1 (118661524): insulin receptor substrate 1 [K16172]
  118661627: tubulin alpha-1D chain isoform X1 [K07374]
  FZD7 (118661773): frizzled-7 [K02432]
  KIF5C (118661865): kinesin heavy chain isoform X1 [K10396; EC 5.6.1.3]
  ATP5MC3 (118661898): ATP synthase F(0) complex subunit C3, mitochondrial [K02128]
  WNT10A (118661959): protein Wnt-10a isoform X1 [K01357]
  118662055: casein kinase I-like [K08957; EC 2.7.11.1]
  WNT6 (118662211): protein Wnt-6 [K00445]
  PSMD14 (118662250): 26S proteasome non-ATPase regulatory subunit 14 isoform X1 [K03030]
  PSMD1 (118662263): 26S proteasome non-ATPase regulatory subunit 1 isoform X1 [K03032]
  SLC39A6 (118662674): zinc transporter ZIP6 isoform X1 [K14712]
  118662819: glyceraldehyde-3-phosphate dehydrogenase-like [K00134; EC 1.2.1.12]
  PIK3C3 (118662908): phosphatidylinositol 3-kinase catalytic subunit type 3 [K00914; EC 2.7.1.137]

The pathway described above: Alzheimer disease - Myotis myotis (greater mouse-eared bat)
KEGG pathway mmyo05010
Class: Human Diseases > Neurodegenerative disease

Alzheimer disease (AD) is a chronic disorder that slowly destroys neurons and causes serious cognitive disability. AD is associated with senile plaques and neurofibrillary tangles (NFTs). Amyloid-beta (Abeta), a major component of senile plaques, has various pathological effects on cell and organelle function. To date genetic studies have revealed four genes that may be linked to autosomal dominant or familial early onset AD (FAD). These four genes include: amyloid precursor protein (APP), presenilin 1 (PS1), presenilin 2 (PS2) and apolipoprotein E (ApoE). All mutations associated with APP and PS proteins can lead to an increase in the production of Abeta peptides, specfically the more amyloidogenic form, Abeta42. It was proposed that Abeta form Ca2+ permeable pores and bind to and modulate multiple synaptic proteins, including NMDAR, mGluR5 and VGCC, leading to the overfilling of neurons with calcium ions. Consequently, cellular Ca2+ disruptions will lead to neuronal apoptosis, autophagy deficits, mitochondrial abnormality, defective neurotransmission, impaired synaptic plasticity and neurodegeneration in AD. FAD-linked PS1 mutation downregulates the unfolded protein response and leads to vulnerability to ER stress.
